Organism: Candidatus Synechococcus spongiarum LMB bulk15M. Proteins placed by automatic annotation (unreviewed entries).

Sub-pathway: UDP from UMP (UMPK route)
Step 1 of 1: UMP kinase (EC 2.7.4.22). Genes: pyrH (BV61_01825, A0A1T1D220)
  UMP + ATP = UDP + ADP [RHEA:24400]

Sub-pathway: CTP from UDP
Step 2 of 2: CTP synthase (glutamine hydrolyzing) (EC 6.3.4.2). Genes: pyrG (BV61_02160, A0A1T1D1J2)
  UTP + L-glutamine + ATP + H2O = CTP + L-glutamate + ADP + phosphate + 2 H(+) [RHEA:26426]
  L-glutamine + H2O = L-glutamate + NH4(+) [RHEA:15889]
  UTP + NH4(+) + ATP = CTP + ADP + phosphate + 2 H(+) [RHEA:16597]

Pathway: CTP biosynthesis via de novo pathway (pyrimidine metabolism) in Candidatus Synechococcus spongiarum LMB bulk15M.
